CDP-diacylglycerol biosynthesis in Corchorus capsularis

Class: Phospholipid metabolism. Proteins placed by automatic annotation (unreviewed entries).

Sub-pathway: CDP-diacylglycerol from sn-glycerol 3-phosphate
Step 1 of 3: glycerol-3-phosphate 1-O-acyltransferase (EC 2.3.1.15). Genes: CCACVL1_15035 (A0A1R3I484)
  sn-glycerol 3-phosphate + an acyl-CoA = a 1-acyl-sn-glycero-3-phosphate + CoA [RHEA:15325]
Step 2 of 3: 1-acylglycerol-3-phosphate O-acyltransferase (EC 2.3.1.51). Genes: CCACVL1_17140 (A0A1R3HTT1), CCACVL1_12316 (A0A1R3IGF4), CCACVL1_08862 (A0A1R3IYJ9)
  a 1-acyl-sn-glycero-3-phosphate + an acyl-CoA = a 1,2-diacyl-sn-glycero-3-phosphate + CoA [RHEA:19709]
Step 3 of 3: phosphatidate cytidylyltransferase (EC 2.7.7.41). Genes: CCACVL1_15311 (A0A1R3I2P3), CCACVL1_14322 (A0A1R3I7F3), CCACVL1_11330 (A0A1R3IM21)
  a 1,2-diacyl-sn-glycero-3-phosphate + CTP + H(+) = a CDP-1,2-diacyl-sn-glycerol + diphosphate [RHEA:16229]

Not placed at a step:
Member: RNA-directed RNA polymerase (EC 2.7.7.48); DNA-directed RNA polymerase (EC 2.7.7.6). Genes: CCACVL1_22472 (A0A1R3GYF3)
  RNA(n) + a ribonucleoside 5'-triphosphate = RNA(n+1) + diphosphate [RHEA:21248]
Other members. Genes: CCACVL1_23539 (A0A1R3GTH1)
